Vesicle trafficking > post-Golgi trafficking > vesicle tethering > RAB-GTPase membrane association
Miscanthus sinensis, MapMan bin assignment (PLAZA 5.0)

Identifier: 22.3.4.4
Parent bin: Vesicle trafficking > post-Golgi trafficking > vesicle tethering
Child terms with annotated genes: Vesicle trafficking > post-Golgi trafficking > vesicle tethering > RAB-GTPase membrane association > RAB-GTPase geranylgeranyltransferase (RGT) complex (7); Vesicle trafficking > post-Golgi trafficking > vesicle tethering > RAB-GTPase membrane association > RAB-GTPase GDP-dissociation inhibitor (RAB-GDI) (8); Vesicle trafficking > post-Golgi trafficking > vesicle tethering > RAB-GTPase membrane association > RAB-GDI displacement factor (GDF) activities (20)

Vesicle trafficking > post-Golgi trafficking > vesicle tethering > RAB-GTPase membrane association > RAB-GTPase geranylgeranyltransferase (RGT) complex (7):
- Misin05G124300
- Misin06G106900
- Misin07G234400
- Misin13G181000
- Misin13G184900
- Misin18G228000
- MisinT052700

Vesicle trafficking > post-Golgi trafficking > vesicle tethering > RAB-GTPase membrane association > RAB-GTPase GDP-dissociation inhibitor (RAB-GDI) (8):
- Misin01G311700
- Misin02G301800
- Misin03G091000
- Misin04G103600
- Misin16G141900
- Misin16G142000
- Misin17G144400
- Misin17G144500

Vesicle trafficking > post-Golgi trafficking > vesicle tethering > RAB-GTPase membrane association > RAB-GDI displacement factor (GDF) activities (20):
Misin01G048000, Misin01G080200, Misin05G033100, Misin05G313700, Misin05G338400, Misin06G025800, Misin06G309000, Misin07G027100, Misin08G026400, Misin14G020000, Misin15G034400, Misin16G082400, Misin16G155800, Misin16G171800, Misin17G132400, Misin17G166500, Misin17G174700, MisinT024300, MisinT107300, MisinT417200
